Histidine biosynthesis I

Organism: Aegilops umbellulata
Source: Plant Reactome R-AUM-1119509; GO: L-histidine biosynthetic process (GO:0000105)

Inferred computationally, by protein orthology, from the curated rice pathway; names of forms and residue numbers follow that pathway's proteins.

Part of: Amino acid biosynthesis

Steps in order:

Reaction 1: Imidazoleglycerol-phosphate dehydratase
Inputs: D-erythro-imidazole-glycerol-phosphate
Outputs: imidazole acetol-phosphate + H2O
Location: plastid stroma
Enzyme or catalyst: AeUmb.TA1851.r1.2UG0031630, imidazoleglycerol-phosphate dehydratase activity (EC 4.2.1.19)
Where:
  D-erythro-imidazole-glycerol-phosphate = D-erythro-1-(imidazol-4-yl)glycerol 3-phosphate
  imidazole acetol-phosphate = 3-(imidazol-4-yl)-2-oxopropyl dihydrogen phosphate
Followed by: step 2

Reaction 2: Histidinol-phosphate aminotransferase
Inputs: imidazole acetol-phosphate + L-Glu
Outputs: L-histidinol-phosphate + 2OG
Location: plastid stroma
Enzyme or catalyst: AeUmb.TA1851.r1.4UG0014220, L-histidinol-phosphate:2-oxoglutarate transaminase activity (EC 2.6.1.9)
Where:
  L-Glu = L-glutamate(1-)
  2OG = 2-oxoglutarate(2-)
Followed by: step 3

Reaction 3: Histidinol-phosphatase
Inputs: L-histidinol-phosphate + H2O
Outputs: L-histidinol + Pi
Location: plastid stroma
Enzyme or catalyst: AeUmb.TA1851.r1.3UG0007350, histidinol-phosphatase activity (EC 3.1.3.15)
Followed by: step 4

Reaction 4: Histidinol dehydrogenase
Inputs: L-histidinol + NAD+
Outputs: NADH + L-histidinal
Location: plastid stroma
Enzyme or catalyst: AeUmb.TA1851.r1.2UG0015610, histidinol dehydrogenase activity (EC 1.1.1.23)
Followed by: step 5

Reaction 5: Histidinol dehydrogenase
Inputs: NAD+ [plastid stroma] + H2O [plastid stroma] + L-histidinal [plastid stroma]
Outputs: L-His [cytosol] + NADH [plastid stroma]
Enzyme or catalyst: AeUmb.TA1851.r1.2UG0015610 [plastid stroma], histidinol dehydrogenase activity (EC 1.1.1.23)
Where:
  L-His = L-histidine zwitterion

Reaction 6: ATP phosphoribosyltransferase
Inputs: PRPP + ATP
Outputs: phosphoribosyl-ATP + PPi
Location: plastid stroma
Enzyme or catalyst: AeUmb.TA1851.r1.5UG0049660, ATP phosphoribosyltransferase activity (EC 2.4.2.17)
Where:
  PRPP = 5-O-phosphono-alpha-D-ribofuranosyl diphosphate
  phosphoribosyl-ATP = 1-(5-phospho-D-ribosyl)-ATP
Followed by: step 7

Reaction 7: Phosphoribosyl-ATP pyrophosphatase
Inputs: phosphoribosyl-ATP + H2O
Outputs: PPi + phosphoribosyl-AMP
Location: plastid stroma
Enzyme or catalyst: AeUmb.TA1851.r1.3UG0008180, phosphoribosyl-ATP diphosphatase activity (EC 3.6.1.31)
Where:
  phosphoribosyl-AMP = 1-(5-phospho-beta-D-ribosyl)-5'-AMP
Followed by: step 8

Reaction 8: Phosphoribosyl-AMP cyclohydrolase
Inputs: phosphoribosyl-AMP + H2O
Outputs: phosphoribosylformiminoAICAR-phosphate
Location: plastid stroma
Enzyme or catalyst: AeUmb.TA1851.r1.3UG0008180, phosphoribosyl-AMP cyclohydrolase activity (EC 3.5.4.19)
Where:
  phosphoribosylformiminoAICAR-phosphate = 1-(5-phospho-beta-D-ribosyl)-5-[(5-phospho-beta-D-ribosylamino)methylideneamino]imidazole-4-carboxamide

Genes (6): AeUmb.TA1851.r1.2UG0015610, AeUmb.TA1851.r1.2UG0031630, AeUmb.TA1851.r1.3UG0007350, AeUmb.TA1851.r1.3UG0008180, AeUmb.TA1851.r1.4UG0014220, AeUmb.TA1851.r1.5UG0049660